Hypericibacter-adhaerens (paromita98/RECONSTRUCTION-OF-GENOME-SCALE-METABOLIC-MODEL): salicin biosynthesis
Organism: Hypericibacter adhaerens
14 reactions and 26 genes.

- H2O + NAD + p-Hydroxybenzaldehyde ⇌ 2 H+ + NADH + 4-Hydroxybenzoate in the cytosol. 4-hydroxybenzaldehyde:NAD+ oxidoreductase (EC 1.2.1.28), encoded by NZ_CP042582_1_1089426_1090826 or NZ_CP042582_1_1991509_1992978 or NZ_CP042582_1_2425901_2427379 or NZ_CP042582_1_2951459_2949939 or NZ_CP042582_1_2965602_2967047 or NZ_CP042582_1_3361467_3360052 or NZ_CP042582_1_4032008_4030560 or NZ_CP042582_1_4076537_4075089 or NZ_CP042582_1_5062158_5063603 or NZ_CP042582_1_5355824_5357293 or NZ_CP042582_1_714560_713142 or NZ_CP042582_1_716219_714801.
- NAD + Phenylcarbinol ⇌ H+ + NADH + Benzaldehyde in the cytosol. Aromatic alcohol:NAD+ oxidoreductase (EC 1.1.1.90), no gene assigned.
- H2O + NAD + Benzaldehyde ⇌ 2 H+ + NADH + Benzoate in the cytosol. Benzaldehyde:NAD+ oxidoreductase (EC 1.2.1.29), encoded by NZ_CP042582_1_1089414_1090832 or NZ_CP042582_1_1991509_1992978 or NZ_CP042582_1_2425892_2427355 or NZ_CP042582_1_2951513_2950020 or NZ_CP042582_1_2965782_2967065 or NZ_CP042582_1_3060313_3058838 or NZ_CP042582_1_3361461_3360064 or NZ_CP042582_1_4032008_4030560 or NZ_CP042582_1_4076537_4075089 or NZ_CP042582_1_4664084_4662636 or NZ_CP042582_1_5062143_5063585 or NZ_CP042582_1_5118414_5119880 or NZ_CP042582_1_5321976_5320555 or NZ_CP042582_1_5355824_5357293 or NZ_CP042582_1_714596_713151 or NZ_CP042582_1_716219_714801 or NZ_CP042582_1_722173_720722.
- H+ + NADH + Cyclohexanone ⇌ NAD + Hexalin in the cytosol. cyclohexanol:NAD+ oxidoreductase (EC 1.1.1.90), no gene assigned.
- NAD + 2-phenylethanol ⇌ H+ + NADH + alpha-Tolualdehyde in the cytosol. Phenylethylalcohol:NAD+ oxidoreductase (EC 1.1.1.1), encoded by NZ_CP042582_1_1403109_1404215.
- NAD + Tyrosol ⇌ H+ + NADH + 4-Hydroxyphenylacetaldehyde in the cytosol. 4-Hydroxyphenylethanol:NAD+ oxidoreductase (EC 1.1.1.1), encoded by NZ_CP042582_1_1403109_1404215.
- NAD + p-Cumic alcohol ⇌ H+ + NADH + Cuminaldehyde in the cytosol. p-Cumic alcohol:NAD+ oxidoreductase (EC 1.1.1.90), no gene assigned.
- NAD + 4-Tolylcarbinol ⇌ H+ + NADH + p-Tolualdehyde in the cytosol. 4-Methylbenzyl alcohol:NAD+ oxidoreductase (EC 1.1.1.90), no gene assigned.
- H2O + NADP + p-Tolualdehyde ⇌ 2 H+ + NADPH + Toluate in the cytosol. p-Methylbenzaldehyde:NADP+ oxidoreductase (EC 1.2.1.28), encoded by NZ_CP042582_1_1089426_1090826 or NZ_CP042582_1_1793928_1795355 or NZ_CP042582_1_1991509_1992978 or NZ_CP042582_1_2425901_2427379 or NZ_CP042582_1_2951459_2949939 or NZ_CP042582_1_2965602_2967047 or NZ_CP042582_1_4032008_4030560 or NZ_CP042582_1_5062158_5063603 or NZ_CP042582_1_5321976_5320555 or NZ_CP042582_1_722173_720722.
- NAD + 3-methylbenzylalcohol ⇌ H+ + NADH + m-Tolualdehyde in the cytosol. Benzyl alcohol dehydrogenase (EC 1.1.1.90), no gene assigned.
- H2O + NADP + m-Tolualdehyde ⇌ 2 H+ + NADPH + m-toluate in the cytosol. rxn03935 (EC 1.2.1.28), encoded by NZ_CP042582_1_1089426_1090826 or NZ_CP042582_1_1793928_1795355 or NZ_CP042582_1_1991509_1992978 or NZ_CP042582_1_2425901_2427379 or NZ_CP042582_1_2951459_2949939 or NZ_CP042582_1_2965602_2967047 or NZ_CP042582_1_4032008_4030560 or NZ_CP042582_1_5062158_5063603 or NZ_CP042582_1_5321976_5320555 or NZ_CP042582_1_722173_720722.
- NAD + 2-Methylbenzyl alcohol ⇌ H+ + NADH + o-Tolualdehyde in the cytosol. rxn03650 (EC 1.1.1.90), no gene assigned.
- H2O + NADP + o-Tolualdehyde ⇌ 2 H+ + NADPH + o-Toluate in the cytosol. rxn03934 (EC 1.2.1.28), encoded by NZ_CP042582_1_1089426_1090826 or NZ_CP042582_1_1793928_1795355 or NZ_CP042582_1_1991509_1992978 or NZ_CP042582_1_2425901_2427379 or NZ_CP042582_1_2951459_2949939 or NZ_CP042582_1_2965602_2967047 or NZ_CP042582_1_4032008_4030560 or NZ_CP042582_1_5062158_5063603 or NZ_CP042582_1_5321976_5320555 or NZ_CP042582_1_722173_720722.
- H2O + NAD + 3-Hydroxybenzaldehyde ⇌ 2 H+ + NADH + 3-Hydroxybenzoate in the cytosol. 3-hydroxybenzaldehyde:NAD+ oxidoreductase (EC 1.2.1.28), encoded by NZ_CP042582_1_1089426_1090826 or NZ_CP042582_1_1991509_1992978 or NZ_CP042582_1_2425901_2427379 or NZ_CP042582_1_2951459_2949939 or NZ_CP042582_1_2965602_2967047 or NZ_CP042582_1_3361467_3360052 or NZ_CP042582_1_4032008_4030560 or NZ_CP042582_1_4076537_4075089 or NZ_CP042582_1_5062158_5063603 or NZ_CP042582_1_5355824_5357293 or NZ_CP042582_1_714560_713142 or NZ_CP042582_1_716219_714801.

Genes: NZ_CP042582_1_1089426_1090826, NZ_CP042582_1_1991509_1992978, NZ_CP042582_1_2425901_2427379, NZ_CP042582_1_2951459_2949939, NZ_CP042582_1_2965602_2967047, NZ_CP042582_1_3361467_3360052, NZ_CP042582_1_4032008_4030560, NZ_CP042582_1_4076537_4075089, NZ_CP042582_1_5062158_5063603, NZ_CP042582_1_5355824_5357293, NZ_CP042582_1_714560_713142, NZ_CP042582_1_716219_714801, NZ_CP042582_1_1089414_1090832, NZ_CP042582_1_2425892_2427355, NZ_CP042582_1_2951513_2950020, NZ_CP042582_1_2965782_2967065, NZ_CP042582_1_3060313_3058838, NZ_CP042582_1_3361461_3360064, NZ_CP042582_1_4664084_4662636, NZ_CP042582_1_5062143_5063585, NZ_CP042582_1_5118414_5119880, NZ_CP042582_1_5321976_5320555, NZ_CP042582_1_714596_713151, NZ_CP042582_1_722173_720722, NZ_CP042582_1_1403109_1404215, NZ_CP042582_1_1793928_1795355